A KEGG organism pathway
Organism: Kluyvera intermedia (Prokaryotes > Bacteria > Enterobacteria > Kluyvera)
The steps and any description are KEGG's general ones. This genome's genes are matched to them by orthology.

## Genes
* nth (NCTC12125_01479): Endonuclease III [K10773; EC 3.2.2.-, 4.2.99.18]
* ung (NCTC12125_00135): Uracil-DNA glycosylase [K03648; EC 3.2.2.27]
* mutY (NCTC12125_04676): A/G-specific adenine glycosylase [K03575; EC 3.2.2.31]
* mutM (NCTC12125_03928): Formamidopyrimidine-DNA glycosylase [K10563; EC 3.2.2.23, 4.2.99.18]
* nei (NCTC12125_02271): DNA glycosylase/AP lyase Nei [K05522; EC 3.2.2.-, 4.2.99.18]
* alkA (NCTC12125_00589): DNA-3-methyladenine glycosylase 2 [K01247; EC 3.2.2.21]
* tag (NCTC12125_04010): DNA-3-methyladenine glycosylase 1 [K01246; EC 3.2.2.20]
* mug (NCTC12125_04549): G/U mismatch-specific DNA glycosylase [K03649; EC 3.2.2.28]
* xthA (NCTC12125_01667): Exodeoxyribonuclease III [K01142; EC 3.1.11.2]
* nfo (NCTC12125_00487): Endonuclease 4 [K01151; EC 3.1.21.2]
* polA (NCTC12125_03734): DNA polymerase I [K02335; EC 2.7.7.7]
* recJ (NCTC12125_04748): Single-stranded-DNA-specific exonuclease recJ [K07462; EC 3.1.-.-]
* ligA_1 (NCTC12125_00295): DNA ligase [K01972; EC 6.5.1.2]
* ligB (NCTC12125_03916): DNA ligase B [K01972; EC 6.5.1.2]

The pathway described above: Base excision repair - Kluyvera intermedia
KEGG pathway kie03410
Class: Genetic Information Processing > Replication and repair
